Protein modification > phosphorylation > CAMK protein kinase superfamily > PEP carboxylase kinase (PPCK)
Tarenaya hassleriana, MapMan bin assignment (PLAZA 5.0)

Identifier: 18.4.5.7
Parent bin: Protein modification > phosphorylation > CAMK protein kinase superfamily

Genes assigned to this bin (4):
THA.LOC104799247, THA.LOC104821293, THA.LOC104823764, THA.LOC104823765
